Photosynthesis > photorespiration > aminotransferase activities
Brassica napus, MapMan bin assignment (PLAZA 5.0)

Identifier: 1.3.3
Parent bin: Photosynthesis > photorespiration
Child terms with annotated genes: Photosynthesis > photorespiration > aminotransferase activities > glutamate-glyoxylate transaminase (8); Photosynthesis > photorespiration > aminotransferase activities > serine-glyoxylate transaminase (4)

Photosynthesis > photorespiration > aminotransferase activities > glutamate-glyoxylate transaminase (8):
- C08p21830
- A07p37000
- C06p44570
- C05p22520
- C07p20460
- A09p41450
- A07p13910
- A08p28240

Photosynthesis > photorespiration > aminotransferase activities > serine-glyoxylate transaminase (4):
C09p12320 A03p44920 A09p10380 C03p55800
